Organism: Dankookia rubra. Proteins placed by automatic annotation (unreviewed entries).

Sub-pathway: 3,4-dihydroxybenzoate from 3-dehydroquinate
Step 2 of 2: 3-dehydroshikimate dehydratase (EC 4.2.1.118). Genes: E2C06_14280 (A0A4R5QGN5)
  3-dehydroshikimate = 3,4-dihydroxybenzoate + H2O [RHEA:24848]

Pathway: 3,4-dihydroxybenzoate biosynthesis (aromatic compound metabolism) in Dankookia rubra.
